Pathway: Nucleotide excision repair - Occallatibacter riparius
KEGG pathway orp03420
Organism: Occallatibacter riparius (Prokaryotes > Bacteria > Acidobacteriota > Occallatibacter)
Derived from the reference map by orthology, which does not show that the pathway is active here.
Only part of this genome's gene assignments is listed here.
Class: Genetic Information Processing > Replication and repair

[Genes]
- ligA (MOP44_11085): DNA ligase (NAD+) [K01972; EC 6.5.1.2]
- uvrA (MOP44_18055): excinuclease ABC subunit A [K03701]
- uvrA (MOP44_23410): excinuclease ABC subunit A [K03701]
- uvrB (MOP44_23600): excinuclease ABC subunit B [K03702]
- mfd (MOP44_10705): transcription-repair coupling factor (superfamily II helicase) [K03723; EC 5.6.2.4]
